1,6-anhydro-N-acetylmuramate degradation in Hymenobacter perfusus

Class: Amino-sugar metabolism. Proteins placed by automatic annotation (unreviewed entries).

Member: anhydro-N-acetylmuramic acid kinase (EC 2.7.1.170). Genes: anmK (EI293_02290, A0A3R9MHL1)
  1,6-anhydro-N-acetyl-beta-muramate + ATP + H2O = N-acetyl-D-muramate 6-phosphate + ADP + H(+) [RHEA:24952]
